Organism: Sphaeramia orbicularis. Proteins placed by automatic annotation (unreviewed entries).

Sub-pathway: isocitrate from oxaloacetate
Step 1 of 2: citrate synthase (unknown stereospecificity) (EC 2.3.3.16); citrate (Si)-synthase (EC 2.3.3.1). Genes: cs (A0A673CJB2)
  oxaloacetate + acetyl-CoA + H2O = citrate + CoA + H(+) [RHEA:16845]
Step 2 of 2: aconitate hydratase (EC 4.2.1.3). Genes: LOC115423345 (A0A672ZBT9), aco2 (A0A673AJT9)
  citrate = D-threo-isocitrate [RHEA:10336]

Sub-pathway: succinate from succinyl-CoA (ligase route)
Step 1 of 1: succinate--CoA ligase (ADP-forming) (EC 6.2.1.5). Genes: SUCLA2 (A0A673CI64)
  succinate + ATP + CoA = succinyl-CoA + ADP + phosphate [RHEA:17661]
Step 1 of 1: succinate--CoA ligase (ADP-forming) (EC 6.2.1.5); succinate--CoA ligase (GDP-forming) (EC 6.2.1.4). Genes: suclg1 (A0A672Y402)
  succinate + ATP + CoA = succinyl-CoA + ADP + phosphate [RHEA:17661]
  GTP + succinate + CoA = succinyl-CoA + GDP + phosphate [RHEA:22120]
Step 1 of 1: succinate--CoA ligase (GDP-forming) (EC 6.2.1.4). Genes: suclg2 (A0A673AG86)
  GTP + succinate + CoA = succinyl-CoA + GDP + phosphate [RHEA:22120]

Sub-pathway: fumarate from succinate (eukaryal route)
Step 1 of 1: succinate dehydrogenase (EC 1.3.5.1). Genes: LOC115422357 (A0A672Y2X9), sdhb (A0A673C1W4)
  a quinone + succinate = fumarate + a quinol [RHEA:40523]
  (R)-malate + a quinone = enol-oxaloacetate + a quinol [RHEA:79827]
  (S)-malate + a quinone = enol-oxaloacetate + a quinol [RHEA:79831]
Step 1 of 1: succinate dehydrogenase (EC 1.3.5.1). Genes: LOC115422357 (A0A672Y2Y2), sdhb (A0A673CAQ4)
  a quinone + succinate = fumarate + a quinol [RHEA:40523]
  (S)-malate + a quinone = enol-oxaloacetate + a quinol [RHEA:79831]
  (R)-malate + a quinone = enol-oxaloacetate + a quinol [RHEA:79827]
Step 1 of 1: succinate dehydrogenase (EC 1.3.5.1). Genes: sdha (A0A673A008)
  a quinone + succinate = fumarate + a quinol [RHEA:40523]
  (S)-malate + a quinone = enol-oxaloacetate + a quinol [RHEA:79831]
  (R)-malate + a quinone = enol-oxaloacetate + a quinol [RHEA:79827]
  a ubiquinone + succinate = a ubiquinol + fumarate [RHEA:13713]
Step 1 of 1: succinate dehydrogenase (EC 1.3.5.1). Genes: sdha (A0A672ZZM5)
  (R)-malate + a quinone = enol-oxaloacetate + a quinol [RHEA:79827]
  (S)-malate + a quinone = enol-oxaloacetate + a quinol [RHEA:79831]
  a ubiquinone + succinate = a ubiquinol + fumarate [RHEA:13713]
Step 1 of 1: succinate dehydrogenase (EC 1.3.5.1). Genes: sdha (A0A673A044)
  (S)-malate + a quinone = enol-oxaloacetate + a quinol [RHEA:79831]
  (R)-malate + a quinone = enol-oxaloacetate + a quinol [RHEA:79827]
  a ubiquinone + succinate = a ubiquinol + fumarate [RHEA:13713]

Sub-pathway: (S)-malate from fumarate
Step 1 of 1: fumarate hydratase (EC 4.2.1.2). Genes: fh (A0A672ZYY6)
  (S)-malate = fumarate + H2O [RHEA:12460]

Not placed at a step:
Other members. Genes: suclg2 (A0A673AJB0)

Pathway: tricarboxylic acid cycle (carbohydrate metabolism) in Sphaeramia orbicularis.
